Pentose and glucuronate interconversions - Serratia nematodiphila
KEGG pathway snem00040
Organism: Serratia nematodiphila (Prokaryotes > Bacteria > Enterobacteria > Serratia)
Genes are placed on KEGG's reference pathway by orthology. The organism may not use every step.
Class: Metabolism > Carbohydrate metabolism

Glucuronate degradation, glucuronate => pyruvate + glyceraldehyde-3P (module M00061, complete in this genome)
Step 1: D-Glucuronate <=> D-Fructuronate (R01482, EC 5.3.1.12). Catalysed by glucuronate isomerase: uxaC (NLX84_21925).
Step 2: D-Fructuronate <=> D-Mannonate. D-Mannonate + NAD+ <=> D-Fructuronate + NADH + H+ (R02454, EC 1.1.1.57). Catalysed by fructuronate reductase: NLX84_16650.
Step 3: D-Mannonate <=> 2-Dehydro-3-deoxy-D-gluconate. D-Mannonate <=> 2-Dehydro-3-deoxy-D-gluconate + H2O (R05606, EC 4.2.1.8). Catalysed by mannonate dehydratase: uxuA (NLX84_16645).
Step 4: 2-Dehydro-3-deoxy-D-gluconate <=> 2-Dehydro-3-deoxy-6-phospho-D-gluconate. ATP + 2-Dehydro-3-deoxy-D-gluconate <=> ADP + 2-Dehydro-3-deoxy-6-phospho-D-gluconate (R01541, EC 2.7.1.45). Catalysed by 2-dehydro-3-deoxygluconokinase: NLX84_00100, NLX84_24045.
Step 5: 2-Dehydro-3-deoxy-6-phospho-D-gluconate <=> Pyruvate + D-Glyceraldehyde 3-phosphate. 2-Dehydro-3-deoxy-6-phospho-D-gluconate <=> D-Glyceraldehyde 3-phosphate + Pyruvate (R05605, EC 4.1.2.14). Catalysed by 2-dehydro-3-deoxyphosphogluconate aldolase / (4S)-4-hydroxy-2-oxoglutarate aldolase: NLX84_14000, NLX84_22845.

Further reactions
* UDP-glucose <=> UDP-glucuronate. UDP-glucose + H2O + 2 NAD+ <=> UDP-glucuronate + 2 NADH + 2 H+ (R00286, EC 1.1.1.22). Catalysed by UDPglucose 6-dehydrogenase: NLX84_13700.
* Xylitol <=> D-Xylulose. Xylitol + NAD+ <=> D-Xylulose + NADH + H+ (R01896, EC 1.1.1.9). Catalysed by D-xylulose reductase: NLX84_13585.
* D-Xylulose <=> D-Xylulose 5-phosphate. ATP + D-Xylulose <=> ADP + D-Xylulose 5-phosphate (R01639, EC 2.7.1.17). Catalysed by xylulokinase: xylB (NLX84_13590).
* D-Glucose 1-phosphate => UDP-glucose. UTP + D-Glucose 1-phosphate <=> Diphosphate + UDP-glucose (R00289, EC 2.7.7.9). Catalysed by UTP--glucose-1-phosphate uridylyltransferase: galU (NLX84_07840), galU (NLX84_13705).
* D-Galacturonate <=> D-Tagaturonate (R01983, EC 5.3.1.12). Catalysed by glucuronate isomerase: uxaC.
* D-Altronate => 2-Dehydro-3-deoxy-D-gluconate. D-Altronate <=> 2-Dehydro-3-deoxy-D-gluconate + H2O (R01540, EC 4.2.1.7). Catalysed by altronate hydrolase: NLX84_21920.
* 3-Dehydro-L-gulonate <=> (4R,5S)-4,5,6-Trihydroxy-2,3-dioxohexanoate. 3-Dehydro-L-gulonate + NAD+ <=> (4R,5S)-4,5,6-Trihydroxy-2,3-dioxohexanoate + NADH + H+ (R02637, EC 1.1.1.130). Catalysed by 3-dehydro-L-gulonate 2-dehydrogenase: yiaK (NLX84_20500).
* 3-Dehydro-L-gulonate <=> (4R,5S)-4,5,6-Trihydroxy-2,3-dioxohexanoate. 3-Dehydro-L-gulonate + NADP+ <=> (4R,5S)-4,5,6-Trihydroxy-2,3-dioxohexanoate + NADPH + H+ (R02639, EC 1.1.1.130). Catalysed by 3-dehydro-L-gulonate 2-dehydrogenase: yiaK.
* 3-Dehydro-L-gulonate => 3-Dehydro-L-gulonate 6-phosphate. 3-Dehydro-L-gulonate + ATP <=> 3-Dehydro-L-gulonate 6-phosphate + ADP (R07127, EC 2.7.1.53). Catalysed by L-xylulokinase: NLX84_16445, NLX84_20515.
* 3-Dehydro-L-gulonate 6-phosphate => L-Xylulose 5-phosphate. 3-Dehydro-L-gulonate 6-phosphate + H+ <=> L-Xylulose 5-phosphate + CO2 (R07125, EC 4.1.1.85). Catalysed by 3-dehydro-L-gulonate-6-phosphate decarboxylase: ulaD (NLX84_20520).
* L-Xylulose <=> L-Xylulose 5-phosphate. ATP + L-Xylulose <=> ADP + L-Xylulose 5-phosphate (R01901, EC 2.7.1.53). Catalysed by L-xylulokinase: NLX84_16445, NLX84_20515.
* 2,5-Dioxopentanoate => 2-Oxoglutarate. 2,5-Dioxopentanoate + NADP+ + H2O <=> 2-Oxoglutarate + NADPH + H+ (R00264, EC 1.2.1.26). Catalysed by 2,5-dioxopentanoate dehydrogenase: NLX84_09020.
* D-Xylulose <=> D-Lyxose (R01898, EC 5.3.1.15). Catalysed by D-lyxose ketol-isomerase: NLX84_13580.
* D-Ribulose 5-phosphate <=> D-Xylulose 5-phosphate (R01529, EC 5.1.3.1). Catalysed by ribulose-phosphate 3-epimerase: rpe (NLX84_23375).
* D-Ribulose <=> D-Ribulose 5-phosphate. ATP + D-Ribulose <=> ADP + D-Ribulose 5-phosphate (R01526, EC 2.7.1.47). Catalysed by D-ribulokinase: NLX84_23905.
* L-Ribulose 5-phosphate <=> L-Xylulose 5-phosphate (R03244, EC 5.1.3.22). Catalysed by L-ribulose-5-phosphate 3-epimerase: NLX84_16440, NLX84_20525.
* L-Ribulose 5-phosphate <=> D-Xylulose 5-phosphate (R05850, EC 5.1.3.4). Catalysed by L-ribulose-5-phosphate 4-epimerase: araD (NLX84_16435), araD (NLX84_20530).

Modules complete in this genome
* Glucuronate degradation, glucuronate => pyruvate + glyceraldehyde-3P (M00061)
